# Lus10026008.g targets

Organism: Linum usitatissimum
Source: PlantRegMap
Method: promoter motif matches that lie in conserved elements or pass the FunTFBS conservation filter

Targets with a functional binding site (FunTFBS) (11):
Lus10036602.g, Lus10009360.g, Lus10007805.g, Lus10003314.g, Lus10023946.g, Lus10035819.g, Lus10012968.g, Lus10017078.g, Lus10007804.g, Lus10033965.g, Lus10034945.g
